valencene and 7-epi-α-selinene biosynthesis

Organism: Panicum virgatum
Source: SwitchgrassCyc enzyme list, placed on PMN pathways by enzyme name (computationally predicted pathway/genome database)

Identifier: PWY-6291
Synonyms: valencene and 7-epi-α-selinene biosynthesis
Pathway class: Aroma Compound Biosynthesis; Sesquiterpenoid Biosynthesis
Linked pathways: (2E,6E)-farnesyl diphosphate -> trans, trans-farnesyl diphosphate biosynthesis
Expected taxonomic range: cellular organisms
Expected taxonomic range: cellular organisms
References: PMID 15464152, 19359488

Summary (from the reference record of this pathway):
Citrus-based cosmetic products occupy an important place in fragrance related industrial products. One of the main flavor contributing agents is a sesquiterpene called Valencene and it is easily isolated from valencia organes. It is present in a number of plant species.The biosynthesis of this sesquiterpene is facilitated by occurance of the valencene synthase [PMID 15464152]. Valencene has been isolated from fungi also. In grapes anthers have been found to be the floral structures that produce high amounts of sesquiterpens, indicative of their role for pollination via the volatiles of floral scent [PMID 19359488]. This happens during teh prebloom period differeing significantly from flower scent volatiles that are produced during bloom and mainly attributed to other floral parts such as petals, the localization of the TPS and its products in the pollen is a new way of studying the biology of scent formation and its use in the natural biology of pollinator attractant.

Reaction steps:
1. (2E,6E)-farnesyl diphosphate => valencene + diphosphate (EC 4.2.3.73; RXN-8608)
   enzyme: valencene synthase, encoded by Pavir.6NG352800, Pavir.6KG399900, Pavir.5KG499007, Pavir.5KG466000, Pavir.5KG466107, Pavir.9NG467642
2. (2E,6E)-farnesyl diphosphate => 7-epi-α-selinene + diphosphate (EC 4.2.3.86; RXN-8609)
   no enzyme is linked to this step in the database

Genes (6): Pavir.6NG352800, Pavir.6KG399900, Pavir.5KG499007, Pavir.5KG466000, Pavir.5KG466107, Pavir.9NG467642
